Carbohydrates and related molecules in Reichenbachiella agariperforans DSM 26134
Subsystem of EMBL GEMs Reichenbachiella agariperforans DSM 26134, a genome-scale metabolic model of Reichenbachiella agariperforans DSM 26134. It holds 4 reactions and 3 genes.
The model file names no subsystems; reactions are grouped by the subsystem or pathway that their identifiers have in BiGG, VMH, KEGG or MetaCyc, so a group may be only a fragment of its pathway.

- H2O + NAD+ + Propanal -> 2 H+ + NADH + Propionate (n-C3:0) in the cytosol. Aldehyde dehydrogenase  propanal  NAD, encoded by WP_073119445.1 or WP_073125385.1.
- H2O + Formamide -> Formate + Ammonium in the cytosol. FORAMD (EC 3.5.1.49), no gene assigned.
- 3 H2O + Alpha L Arabinan -> 3 L-Arabinose in the extracellular space. Alpha N arabinofuranosidase, encoded by WP_073120862.1.
- 2-Methylcitrate <-> Methylisocitrate in the cytosol. Methyl cis aconitase, no gene assigned.

Genes: WP_073119445.1, WP_073125385.1, WP_073120862.1